One subsystem of HepG2 (ecModels, cell_lines), a genome-scale metabolic model of Homo sapiens: 66 reactions and 71 genes.

- ATP + glycerol => ADP + sn-glycerol-3-phosphate in the mitochondria. HMR_0448 (EC 2.7.1.30), encoded by GK5 or GK.
- acyl-CoA-CL pool + sn-glycerol-3-phosphate => 1-acylglycerol-3P-CL pool + CoA in the mitochondria. HMR_0579 (EC 2.3.1.15), encoded by GPAM or GPAT3 or GPAT4.
- 1-acylglycerol-3P-CL pool + acyl-CoA-CL pool => CoA + phosphatidate-CL pool in the mitochondria. HMR_0580 (EC 2.3.1.51), encoded by ABHD5 or AGPAT5 or AGPAT3 or AGPAT2 or LCLAT1 or AGPAT1.
- CTP + phosphatidate-CL pool => CDP-diacylglycerol-CL pool + PPi in the mitochondria. HMR_0581 (EC 2.7.7.41), encoded by CDS2 or CDS1.
- CDP-diacylglycerol-CL pool + sn-glycerol-3-phosphate => CMP + PGP-CL pool in the mitochondria. CDP-Diacylglycerol-Glycerol-3-Phosphate 3-Phosphatidyltransferase (EC 2.7.8.5), encoded by PGS1.
- H2O + PGP-CL pool => PG-CL pool + Pi in the mitochondria. HMR_0584 (EC 3.1.3.27), no gene assigned.
- CDP-diacylglycerol-CL pool + PG-CL pool => CL pool + CMP in the mitochondria. CDP-Diacylglycerol:Phosphatidylglycerol 3-Phosphatidyltransferase (EC 2.7.8.-), encoded by CRLS1.
- ATP + glycerol => ADP + sn-glycerol-3-phosphate in the cytosol. HMR_0450 (EC 2.7.1.30), encoded by GK5 or GK.
- DHAP + H+ + NADPH => NADP+ + sn-glycerol-3-phosphate in the cytosol. HMR_0478 (EC 1.1.1.94), encoded by GPD1.
- DHAP + H+ + NADH => NAD+ + sn-glycerol-3-phosphate in the cytosol. HMR_0479 (EC 1.1.1.8), encoded by GPD1L or GPD1.
- DHAP + H+ + NADH => NAD+ + sn-glycerol-3-phosphate in the peroxisome. HMR_0481 (EC 1.1.1.8), encoded by GPD1L or GPD1.
- 1-acylglycerol-3P-LD-PC pool + acyl-CoA-LD-PC pool => CoA + phosphatidate-LD-PC pool in the cytosol. HMR_0589 (EC 2.3.1.51), encoded by ABHD5 or AGPAT5 or AGPAT3 or AGPAT2 or LCLAT1 or AGPAT1.
- H2O + phosphatidate-LD-PC pool => 1,2-diacylglycerol-LD-PC pool + Pi in the cytosol. Phosphatidate Phosphatase (EC 3.1.3.4), encoded by PLPP1 or LPIN2 or PLPPR2 or LPIN3 or LPIN1 or PLPP5 or PLPP3.
- 1,2-diacylglycerol-LD-PC pool + CDP-choline + H+ => CMP + PC-LD pool in the cytosol. Diacylglycerol Cholinephosphotransferase (EC 2.7.8.2), encoded by CHPT1 or CEPT1.
- PC-LD pool + serine => choline + PS-LD pool in the cytosol. HMR_0623 (EC 2.7.8.29), encoded by PTDSS1.
- ATP + choline => ADP + phosphocholine in the cytosol. HMR_0636 (EC 2.7.1.32), encoded by CHKB or CHKA.
- CTP + phosphocholine => CDP-choline + H+ + PPi in the cytosol. HMR_0638 (EC 2.7.7.15), encoded by PCYT1B or PCYT1A.
- 1,2-diacylglycerol-bile-PC pool + CDP-choline + H+ => bile-PC pool + CMP in the cytosol. HMR_0468 (EC 2.7.8.2), encoded by CHPT1 or CEPT1.
- PS-LD pool => CO2 + PE-LD pool in the cytosol. HMR_0627 (EC 4.1.1.65), encoded by PISD.
- PE-LD pool + serine => ethanolamine + PS-LD pool in the cytosol. HMR_0622 (EC 2.7.8.29), encoded by PTDSS2.
- ATP + ethanolamine => ADP + ethanolamine-phosphate in the cytosol. HMR_0648 (EC 2.7.1.82), encoded by CHKB or CHKA or ETNK1 or ETNK2.
- CTP + ethanolamine-phosphate => CDP-ethanolamine + PPi in the cytosol. HMR_0651 (EC 2.7.7.14), encoded by PCYT2.
- 1,2-diacylglycerol-LD-PE pool + CDP-ethanolamine => CMP + PE-LD pool in the cytosol. Ethanolaminephosphotransferase (EC 2.7.8.1), encoded by CEPT1 or SELENOI.
- H2O + PE-LD pool => ethanolamine + phosphatidate-LD-PE pool in the cytosol. Phospholipase D (EC 3.1.4.4), encoded by PLD1 or PLD3 or PLD2.
- H2O + phosphatidate-LD-PE pool => 1,2-diacylglycerol-LD-PE pool + Pi in the cytosol. Phosphatidate Phosphatase (EC 3.1.3.4), encoded by PLPP1 or LPIN2 or PLPPR2 or LPIN3 or LPIN1 or PLPP5 or PLPP3.
- H2O + PE-LD pool => 1-acyl-PE pool + fatty acid-LD-PE pool in the cytosol. HMR_0643 (EC 3.1.1.4), encoded by PLA2G4C or PLA2G12A or PLA2G12B or JMJD7-PLA2G4B or PLA2G1B or PLAAT3 or PLA2G6 or PLA2G2A.
- 1-acyl-PE pool + acyl-CoA-LD-PE pool => CoA + PE-LD pool in the cytosol. HMR_0644 (EC 2.3.1.23), encoded by LPCAT2 or LPCAT3 or LPCAT1 or LPCAT4.
- PE-LD pool + SAM => PE-NME-LD pool + SAH in the cytosol. S-Adenosyl-L-Methionine:Phosphatidylethanolamine N-Methyltransferase (EC 2.1.1.17), encoded by PEMT.
- PE-NME-LD pool + SAM => PPE-NME2-LD pool + SAH in the cytosol. S-Adenosyl-L-Methionine:Phosphatidyl-N-Methylethanolamine N-Methyltransferase (EC 2.1.1.17), encoded by PEMT.
- H+ + PPE-NME2-LD pool + SAM => PC-LD pool + SAH in the cytosol. S-Adenosyl-L-Methionine:Phosphatidyl-N-Dimethylethanolamine N-Methyltransferase (EC 2.1.1.17), encoded by PEMT.
- H2O + PC-LD pool => choline + phosphatidate-LD-PC pool in the cytosol. Phospholipase D (EC 3.1.4.4), encoded by PLD1 or PLD3 or PLD2 or PLD6.
- H2O + PC-LD pool => 2-lysolecithin pool + fatty acid-LD-PC pool in the cytosol. HMR_0630 (EC 3.1.1.4), encoded by PLA2G4C or PLA2G12A or PLA2G12B or JMJD7-PLA2G4B or PLA2G1B or PLAAT3 or PLA2G6 or PLA2G2A.
- 2-lysolecithin pool + acyl-CoA-LD-PC pool => CoA + PC-LD pool in the cytosol. HMR_0632 (EC 2.3.1.23), encoded by LPCAT2 or LPCAT3 or LPCAT1 or LPCAT4.
- cholesterol + PC-LD pool => 2-lysolecithin pool + cholesterol-ester pool in the cytosol. Phosphatidylcholine:Sterol O-Acyltransferase (EC 2.3.1.43), encoded by LCAT.
- 2-lysolecithin pool + H2O => fatty acid-LD-PC pool + sn-glycerol-3-PC in the cytosol. HMR_0633 (EC 3.1.1.5), encoded by LYPLA2 or PNPLA6 or PLA2G15 or LYPLA1 or PNPLA8 or CLCF1.
- H2O + sn-glycerol-3-PC => choline + sn-glycerol-3-phosphate in the cytosol. HMR_0635 (EC 3.1.4.2), encoded by GPCPD1.
- 1-acyl-PE pool + H2O => fatty acid-LD-PE pool + sn-glycerol-3-PE in the cytosol. HMR_0645 (EC 3.1.1.5), encoded by LYPLA2 or PNPLA6 or PLA2G15 or LYPLA1 or PNPLA8 or CLCF1.
- H2O + sn-glycerol-3-PE => ethanolamine + sn-glycerol-3-phosphate in the cytosol. HMR_0646 (EC 3.1.4.2), encoded by GPCPD1.
- 1,2-diacylglycerol-LD-PS pool + CDP-ethanolamine => CMP + PE-PS-LD pool in the cytosol. HMR_0615 (EC 2.7.8.1), encoded by CEPT1 or SELENOI.
- CO2 + PE-PS-LD pool => PS-LD pool in the cytosol. HMR_0616 (EC 4.1.1.65), encoded by PISD.
- H2O + PS-LD pool => phosphatidate-LD-PS pool + serine in the cytosol. HMR_0660 (EC 3.1.4.4), encoded by PLD1 or PLD3 or PLD2.
- H2O + phosphatidate-LD-PS pool => 1,2-diacylglycerol-LD-PS pool + Pi in the cytosol. HMR_0599 (EC 3.1.3.4), encoded by PLPP1 or LPIN2 or PLPPR2 or LPIN3 or LPIN1 or PLPP5 or PLPP3.
- ethanolamine-phosphate + SAM => N-methylethanolamine-phosphate + SAH in the cytosol. HMR_4627 (EC 2.1.1.103), encoded by CYP27A1.
- N-methylethanolamine-phosphate + SAM => phosphodimethylethanolamine + SAH in the cytosol. HMR_4838 (EC 2.1.1.103), encoded by CYP27A1.
- H+ + phosphodimethylethanolamine + SAM => phosphocholine + SAH in the cytosol. HMR_4839 (EC 2.1.1.103), encoded by CYP27A1.
- 1-acylglycerol-3P-LD-PE pool + acyl-CoA-LD-PE pool => CoA + phosphatidate-LD-PE pool in the cytosol. HMR_0590 (EC 2.3.1.51), encoded by ABHD5 or AGPAT5 or AGPAT3 or AGPAT2 or LCLAT1 or AGPAT1.
- 1-acylglycerol-3P-LD-PS pool + acyl-CoA-LD-PS pool => CoA + phosphatidate-LD-PS pool in the cytosol. HMR_0591 (EC 2.3.1.51), encoded by ABHD5 or AGPAT5 or AGPAT3 or AGPAT2 or LCLAT1 or AGPAT1.
- 1-acylglycerol-3P-LD-PI pool + acyl-CoA-LD-PI pool => CoA + phosphatidate-LD-PI pool in the cytosol. HMR_0592 (EC 2.3.1.51), encoded by ABHD5 or AGPAT5 or AGPAT3 or AGPAT2 or LCLAT1 or AGPAT1.
- H2O + phosphatidate-LD-PI pool => 1,2-diacylglycerol-LD-PI pool + Pi in the cytosol. HMR_0600 (EC 3.1.3.4), encoded by PLPP1 or LPIN2 or PLPPR2 or LPIN3 or LPIN1 or PLPP5 or PLPP3.
- CDP-diacylglycerol-LD-PI pool + PPi <=> CTP + phosphatidate-LD-PI pool in the cytosol. HMR_0607 (EC 2.7.7.41), encoded by CDS2 or CDS1.
- 1-acylglycerol-3P-LD-SM pool + acyl-CoA-LD-SM pool => CoA + phosphatidate-LD-SM pool in the cytosol. 1-Acylglycerol-3-Phosphate O-Acyltransferase (EC 2.3.1.51), encoded by ABHD5 or AGPAT5 or AGPAT3 or AGPAT2 or LCLAT1 or AGPAT1.
- H2O + phosphatidate-LD-SM pool => 1,2-diacylglycerol-LD-SM pool + Pi in the cytosol. Phosphatidate Phosphatase (EC 3.1.3.4), encoded by PLPP1 or LPIN2 or PLPPR2 or LPIN3 or LPIN1 or PLPP5 or PLPP3.
- 1-acylglycerol-3P-bile-PC pool + acyl-CoA-bile-PC pool => CoA + phosphatidate-bile-PC pool in the cytosol. HMR_0594 (EC 2.3.1.51), encoded by ABHD5 or AGPAT5 or AGPAT3 or AGPAT2 or LCLAT1 or AGPAT1.
- H2O + phosphatidate-bile-PC pool => 1,2-diacylglycerol-bile-PC pool + Pi in the cytosol. HMR_0602 (EC 3.1.3.4), encoded by PLPP1 or LPIN2 or PLPPR2 or LPIN3 or LPIN1 or PLPP5 or PLPP3.
- CDP-diacylglycerol-LD-PI pool + inositol => CMP + PI pool in the cytosol. HMR_0610 (EC 2.7.8.11), encoded by CDIPT.
- CDP-diacylglycerol-LD-PI pool + inositol => CMP + PI pool in the endoplasmic reticulum. HMR_0613 (EC 2.7.8.11), encoded by CDIPT.
- 1-acylglycerol-3P-LD-TG1 pool + NADP+ <=> acylglycerone-phosphate + H+ + NADPH in the cytosol. HMR_7591 (EC 1.1.1.2), encoded by AKR1A1.
- acylglycerone-phosphate + hexadecanol => alkyl-glycerone-3-phosphate + palmitate in the peroxisome. HMR_7594 (EC 2.5.1.26), encoded by AGPS.
- alkyl-glycerone-3-phosphate + fatty acid-LD-TG2 pool => 2-acyl-1-alkyl-sn-glycero-3-phosphate + H2O in the cytosol. HMR_7597, no gene assigned.
- 1-alkyl-2-acylglycerophosphoethanolamine + H+ + NADPH + O2 => 2 H2O + NADP+ + O-1-alk-1-enyl-2-acyl-sn-glycero-3-phosphoethanolamine in the cytosol. HMR_7601 (EC 1.14.99.19), no gene assigned.
- ATP + glycerone => ADP + DHAP in the extracellular. ATP:Glycerone Phosphotransferase (EC 2.7.1.29), encoded by TKFC.
- H2O + PC-LD pool => choline + phosphatidate-LD-PC pool in the Golgi apparatus. HMR_8523 (EC 3.1.4.4), encoded by PLD1 or PLD3 or PLD2.
- H2O + PC-LD pool => choline + phosphatidate-LD-PC pool in the endoplasmic reticulum. HMR_8525 (EC 3.1.4.4), encoded by PLD1 or PLD3 or PLD2.
- 2-acetyl-1-alkyl-sn-glycero-3-phosphocholine + H2O => 1-organyl-2-lyso-sn-glycero-3-phosphocholine + acetate in the cytosol. HMR_7611 (EC 3.1.1.47), encoded by PAFAH1B1 or PAFAH1B3 or PAFAH2 or PAFAH1B2.
- 1-organyl-2-lyso-sn-glycero-3-phosphocholine + acetyl-CoA => 2-acetyl-1-alkyl-sn-glycero-3-phosphocholine + CoA in the cytosol. HMR_7613 (EC 2.3.1.67), encoded by LPCAT2 or LPCAT1.
- 2-acetyl-1-alkyl-sn-glycero-3-phosphocholine + H2O => 1-alkyl-2-lysoglycerol-3-phosphocholine + acetate in the cytosol. HMR_8518 (EC 3.1.1.47), encoded by PAFAH1B1 or PAFAH1B3 or PAFAH2 or PAFAH1B2.

Genes: GK5, GK, CHPT1, CEPT1, GPD1, GPD1L, GPAM, GPAT3, GPAT4, ABHD5, AGPAT5, AGPAT3, AGPAT2, LCLAT1, AGPAT1, CDS2, CDS1, PGS1, CRLS1, PLPP1, LPIN2, PLPPR2, LPIN3, LPIN1, PLPP5, PLPP3, CDIPT, SELENOI, PISD, PTDSS2, PTDSS1, PLD1, PLD3, PLD2, PLD6, PLA2G4C, PLA2G12A, PLA2G12B, JMJD7-PLA2G4B, PLA2G1B, PLAAT3, PLA2G6, PLA2G2A, LPCAT2, LPCAT3, LPCAT1, LPCAT4, LYPLA2, PNPLA6, PLA2G15, LYPLA1, PNPLA8, CLCF1, LCAT, GPCPD1, CHKB, CHKA, PCYT1B, PCYT1A, ETNK1, ETNK2, PCYT2, PEMT, CYP27A1, AKR1A1, AGPS, PAFAH1B1, PAFAH1B3, PAFAH2, PAFAH1B2, TKFC

Subsystem: Glycerophospholipid metabolism